Organism: Vaccinium macrocarpon
Source: MapMan bin assignment (PLAZA 5.0)

Genes assigned to this bin (3):
- vmacro10641
- vmacro12519
- vmacro15083

MapMan bin: Multi-process regulation > phosphatidylinositol and inositol phosphate system > biosynthesis > phosphatidylinositol kinase activities > phosphatidylinositol 3-phosphate 5-kinase (FAB1)
Identifier: 27.5.1.4.4
Parent bin: Multi-process regulation > phosphatidylinositol and inositol phosphate system > biosynthesis > phosphatidylinositol kinase activities
